Reactions with no subsystem in Novispirillum itersonii subsp itersonii ATCC 12639
Subsystem of EMBL GEMs Novispirillum itersonii subsp itersonii ATCC 12639, a genome-scale metabolic model of Novispirillum itersonii subsp itersonii ATCC 12639. It holds 21 reactions and 15 genes.

- NAD+ + 1-Propanol <=> H+ + NADH + Propanal in the cytosol. Alcohol dehydrogenase (propanol) (EC 1.1.1.202), encoded by WP_019646991.1.
- Arsenate + Reduced thioredoxin => Arsenite + H2O + Oxidized thioredoxin in the cytosol. Arsenate reductase (thioredoxin) (EC 1.20.4.4), encoded by WP_019645856.1.
- 4-Carboxymuconolactone => CO2 + H+ + 5-Oxo-4,5-dihydrofuran-2-acetate in the cytosol. 4 carboxymuconolactone decarboxylase (EC 4.1.1.44), encoded by WP_019645140.1.
- (S)-3-Hydroxydodecanoyl-CoA <=> H2O + Trans Dodec 2 enoyl CoA in the cytosol. 3 hydroxyacyl CoA dehydratase  3 hydroxydodecanoyl CoA, encoded by WP_019644708.1.
- Glutaredoxin (oxidized) + 2 Reduced glutathione => Glutaredoxin (reduced) + Oxidized glutathione in the cytosol. Glutaredoxin reductase (EC 1.8.4.2), encoded by WP_019643716.1 or WP_019643738.1.
- 2 Reduced glutathione + S-Sulfo-L-cysteine <=> L-Cysteine + Oxidized glutathione + H+ + Sulfite in the cytosol. SCYSSL, no gene assigned.
- 0.000215957 10-Formyltetrahydrofolate + 0.497466 L-Alanine + 0.000215957 S-Adenosyl-L-methionine + 0.286451 L-Arginine + 0.233442 L-Asparagine + 0.233442 L-Aspartate + 52.4155 ATP + 0.00504062 Calcium + 0.00504062 Chloride + 0.000557809 CoA + 9.68419e-05 Co2+ + 0.129292 CTP + 0.000686609 Cu2+ + 0.0886878 L-Cysteine + 0.0253397 DATP + 0.0261638 DCTP + 0.0261638 DGTP + 0.0253397 DTTP + 0.000215957 FAD + 0.00650293 Fe2+ + 0.00756142 Fe3+ + 0.254849 L-Glutamine + 0.254849 L-Glutamate + 0.59329 Glycine + 0.208303 GTP + 47.0666 H2O + 0.0917461 L-Histidine + 0.281354 L-Isoleucine + 0.189029 Potassium + 0.436303 L-Leucine + 0.332324 L-Lysine + 0.148832 L-Methionine + 0.00840103 Magnesium + 0.000215957 5,10-Methylenetetrahydrofolate + 0.000669178 Mn2+ + 9.68419e-05 Menaquinol 8 + 0.00177318 NAD+ + 0.000432883 NADP+ + 0.179414 L-Phenylalanine + 0.214074 L-Proline + 0.000215957 Pyridoxal 5'-phosphate + 0.000215957 Riboflavin + 0.208977 L-Serine + 0.004201 Sulfate + 0.000215957 5,6,7,8-Tetrahydrofolate + 0.000215957 Thiamine diphosphate + 0.245675 L-Threonine + 0.0550478 L-Tryptophan + 0.133541 L-Tyrosine + 0.0968419 Undecaprenyl-diphospho-N-acetylmuramoyl-(N-acetylglucosamine)-L-ala-D-glu-meso-2,6-diaminopimeloyl-D-ala-D-ala + 0.139553 UTP + 0.409798 L-Valine + 0.000330231 Zinc => 52.2462 ADP + 52.2462 H+ + 52.242 Phosphate + 0.749462 Diphosphate in the cytosol. Biomass reaction, no gene assigned.
- Acetoacetyl-CoA + H+ + NADH <=> NAD+ + S 3 Hydroxybutyryl CoA in the cytosol. 3 hydroxyacyl CoA dehydrogenase  acetoacetyl CoA, encoded by WP_019643509.1 or WP_019646739.1.
- S 3 Hydroxybutyryl CoA <=> Crotonoyl-CoA + H2O in the cytosol. 3 hydroxyacyl CoA dehydratase  3 hydroxybutanoyl CoA, encoded by WP_019644708.1.
- 5-Formamido-1-(5-phospho-D-ribosyl)imidazole-4-carboxamide => H2O + IMP in the cytosol. IMP cyclohydrolase (EC 3.5.4.10), encoded by WP_019647076.1.
- 3-Oxohexanoyl-CoA + CoA => Acetyl-CoA + Butanoyl-CoA in the cytosol. 3-ketoacyl-CoA thiolase (EC 2.3.1.9), encoded by WP_019643510.1 or WP_019644564.1.
- Acetoacetyl-CoA + Acetyl-CoA + H2O => CoA + H+ + Hydroxymethylglutaryl CoA in the cytosol. Hydroxymethylglutaryl CoA synthase (ir) (EC 2.3.3.10), no gene assigned.
- CoA + Pyruvate + Ferredoxin (oxidized form 4:2) <=> Acetyl-CoA + CO2 + H+ + Ferredoxin (reduced form 4:2) in the cytosol. Pyruvate synthase, no gene assigned.
- 3-Oxooctanoyl-CoA + CoA => Acetyl-CoA + Hexanoyl-CoA (n-C6:0CoA) in the cytosol. 3-ketoacyl-CoA thiolase (EC 2.3.1.9), encoded by WP_019643510.1.
- 3-Oxodecanoyl-CoA + CoA => Acetyl-CoA + Octanoyl-CoA (n-C8:0CoA) in the cytosol. 3-ketoacyl-CoA thiolase (EC 2.3.1.9), encoded by WP_019643510.1.
- 3-Oxododecanoyl-CoA + CoA => Acetyl-CoA + Decanoyl-CoA (n-C10:0CoA) in the cytosol. 3-ketoacyl-CoA thiolase (EC 2.3.1.9), encoded by WP_019643510.1.
- 3-Oxotetradecanoyl-CoA + CoA => Acetyl-CoA + Dodecanoyl-CoA (n-C12:0CoA) in the cytosol. 3-ketoacyl-CoA thiolase (EC 2.3.1.9), encoded by WP_019643510.1.
- 3-Oxohexadecanoyl-CoA + CoA => Acetyl-CoA + Tetradecanoyl-CoA (n-C14:0CoA) in the cytosol. 3-ketoacyl-CoA thiolase (EC 2.3.1.9), encoded by WP_019643510.1.
- H+ + NADH + O2 => Hydrogen peroxide + NAD+ in the cytosol. NADH oxidase (EC 1.6.3.3), encoded by WP_019644245.1 and WP_043741548.1.
- 3-Phospho-D-glyceroyl phosphate + ADP <=> 3-Phospho-D-glycerate + ATP in the cytosol. Phosphoglycerate kinase, encoded by WP_019645706.1.
- L-Glutamate + N-Succinyl-2-L-amino-6-oxoheptanedioate => 2-Oxoglutarate + N-Succinyl-LL-2,6-diaminoheptanedioate in the cytosol. Succinyldiaminopimelate transaminase (EC 2.6.1.17), encoded by WP_019645683.1.

Genes: WP_019646991.1, WP_019645856.1, WP_019645140.1, WP_019644708.1, WP_019643716.1, WP_019643738.1, WP_019643509.1, WP_019646739.1, WP_019647076.1, WP_019643510.1, WP_019644564.1, WP_019644245.1, WP_043741548.1, WP_019645706.1, WP_019645683.1